Organism: Mariprofundus aestuarium CP-5, genome GCF_002795805.1 (Other_Proteobacteria); 6 of 8 orthologous groups of one pathway present.

- CysN, Sulfate adenylyltransferase large subunit (COG2895; EC 2.7.7.4): Ga0123461_RS10005 (WP_100278204.1, 428 aa)
- CysC, Adenylylsulfate kinase (COG0529; EC 2.7.1.25): Ga0123461_RS06075 (WP_100278709.1, 209 aa)
- CysH, Phosphoadenylyl sulfate (PAPS) reductase (COG0175; EC 1.8.4.8): Ga0123461_RS10010 (WP_198507057.1, 307 aa), Ga0123461_RS10015 (WP_100278205.1, 240 aa)
- CysI, Sulfite reductase beta subunit (hemoprotein) (COG0155; EC 1.8.1.2): Ga0123461_RS10025 (WP_100278206.1, 782 aa)
- CysE, Serine acetyltransferase (COG1045; EC 2.3.1.30): Ga0123461_RS09310 (WP_100278088.1, 190 aa), Ga0123461_RS10510 (WP_100278292.1, 246 aa)
- CysK, Cysteine synthase (COG0031; EC 2.5.1.47): Ga0123461_RS10035 (WP_100278207.1, 310 aa), Ga0123461_RS10345 (WP_100278793.1, 313 aa)
Not found in this genome: MET3 (COG2046), CysJ (COG0369)

Pathway or system: Cysteine biosynthesis.
